Organism: Eucalyptus grandis
Source: MapMan bin assignment (PLAZA 5.0)

Genes assigned to this bin (2):
- LOC104420859 (glycerol-3-phosphate 2-O-acyltransferase 6)
- LOC104443432 (probable glycerol-3-phosphate acyltransferase 8)

MapMan bin: Cell wall organisation > cutin and suberin > cuticular lipid formation > monoacylglyceryl ester monomer biosynthesis > cutin sn-glycerol-3-phosphate acyltransferase
Identifier: 21.9.1.5.1
Parent bin: Cell wall organisation > cutin and suberin > cuticular lipid formation > monoacylglyceryl ester monomer biosynthesis
